AGORA2 Acetonema longum DSM 6540: Ascorbate and aldarate metabolism
Organism: Acetonema longum DSM 6540
3 reactions and 3 genes.

1. galactarate dehydratase (GALCTD), EC 4.2.1.42
   D-Galactarate → 5-Dehydro-4-deoxy-D-glucarate + Water  (cytosol)
   Genes: ALO_RS14110

2. glucarate dehydratase (GLCRD), EC 4.2.1.40
   D-glucarate(2-) → 5-Dehydro-4-deoxy-D-glucarate + Water  (cytosol)
   Genes: ALO_RS14125 or ALO_RS14115

3. D-glucarate hydro-lyase (GLCRHL), EC 4.2.1.40
   D-glucarate(2-) → 2-Dehydro-3-deoxy-D-glucarate + Water  (cytosol)
   Genes: ALO_RS14115 or ALO_RS14125

Genes: ALO_RS14110, ALO_RS14125, ALO_RS14115